Organism: Leeia aquatica. Proteins placed by automatic annotation (unreviewed entries).

Member: phosphatidylglycerol--prolipoprotein diacylglyceryl transferase (EC 2.5.1.145). Genes: lgt (HF682_14320, A0A847SGF7)
  L-cysteinyl-[prolipoprotein] + a 1,2-diacyl-sn-glycero-3-phospho-(1'-sn-glycerol) = an S-1,2-diacyl-sn-glyceryl-L-cysteinyl-[prolipoprotein] + sn-glycerol 1-phosphate + H(+) [RHEA:56712]

Pathway: lipoprotein biosynthesis (diacylglyceryl transfer) (protein modification) in Leeia aquatica.
